TRNA-queuosine biosynthesis in Rubripirellula reticaptiva

Class: tRNA modification. Proteins placed by automatic annotation (unreviewed entries).

Member: preQ1 synthase (EC 1.7.1.13). Genes: queF (Poly59_52250, A0A5C6EHS6)
  7-aminomethyl-7-carbaguanine + 2 NADP(+) = 7-cyano-7-carbaguanine + 2 NADPH + 3 H(+) [RHEA:13409]
Member: tRNA-guanosine(34) preQ1 transglycosylase (EC 2.4.2.29). Genes: tgt (Poly59_18260, A0A5C6F628)
  7-aminomethyl-7-carbaguanine + guanosine(34) in tRNA = 7-aminomethyl-7-carbaguanosine(34) in tRNA + guanine [RHEA:24104]
Member: S-adenosylmethionine:tRNA ribosyltransferase-isomerase (EC 2.4.99.17). Genes: queA (Poly59_60640, A0A5C6EEJ9)
  7-aminomethyl-7-carbaguanosine(34) in tRNA + S-adenosyl-L-methionine = epoxyqueuosine(34) in tRNA + adenine + L-methionine + 2 H(+) [RHEA:32155]
